Riboflavin biosynthesis in Mariniblastus fucicola

Class: Cofactor biosynthesis. Proteins placed by automatic annotation (unreviewed entries).

Sub-pathway: 2-hydroxy-3-oxobutyl phosphate from D-ribulose 5-phosphate
Step 1 of 1: 3,4-dihydroxy-2-butanone-4-phosphate synthase (EC 4.1.99.12); GTP cyclohydrolase II (EC 3.5.4.25). Genes: ribBA (MFFC18_12570, A0A5B9PEE1)
  D-ribulose 5-phosphate = (2S)-2-hydroxy-3-oxobutyl phosphate + formate + H(+) [RHEA:18457]
  GTP + 4 H2O = 2,5-diamino-6-hydroxy-4-(5-phosphoribosylamino)-pyrimidine + formate + 2 phosphate + 3 H(+) [RHEA:23704]

Sub-pathway: 5-amino-6-(D-ribitylamino)uracil from GTP
Step 2 of 4: diaminohydroxyphosphoribosylaminopyrimidine deaminase (EC 3.5.4.26); 5-amino-6-(5-phosphoribosylamino)uracil reductase (EC 1.1.1.193). Genes: ribD (MFFC18_06360, A0A5B9P6H8)
  2,5-diamino-6-hydroxy-4-(5-phosphoribosylamino)-pyrimidine + H2O + H(+) = 5-amino-6-(5-phospho-D-ribosylamino)uracil + NH4(+) [RHEA:21868]
  5-amino-6-(5-phospho-D-ribitylamino)uracil + NADP(+) = 5-amino-6-(5-phospho-D-ribosylamino)uracil + NADPH + H(+) [RHEA:17845]

Sub-pathway: riboflavin from 2-hydroxy-3-oxobutyl phosphate and 5-amino-6-(D-ribitylamino)uracil
Step 1 of 2: 6,7-dimethyl-8-ribityllumazine synthase (EC 2.5.1.78). Genes: ribH (MFFC18_41820, A0A5B9PD73)
  (2S)-2-hydroxy-3-oxobutyl phosphate + 5-amino-6-(D-ribitylamino)uracil = 6,7-dimethyl-8-(1-D-ribityl)lumazine + phosphate + 2 H2O + H(+) [RHEA:26152]
